Aminosugar metabolism in Paeniclostridium sordellii R32921
Subsystem of AGORA2 Paeniclostridium sordellii R32921, a genome-scale metabolic model of Paeniclostridium sordellii R32921, version 2.01. It holds 13 reactions and 16 genes.
Reactions are grouped by the subsystem they have in other AGORA2 strains.

reaction | equation | compartment | EC | gene rule | PMID
ACNML: N-Acetylneuraminate lyase | N-acetylneuraminate => N-acetyl-D-mannosamine + Pyruvate | cytoplasm | 4.1.3.3 | Paeniclostridium_sordellii_R32921__.RAST.CDS.2773 | -
AMANK: N-Acetyl-D-Mannosamine Kinase | N-acetyl-D-mannosamine + ATP => N-acetyl-D-mannosamine 6-phosphate(2-) + ADP + proton | cytoplasm | 2.7.1.60 | Paeniclostridium_sordellii_R32921__.RAST.CDS.2776 or Paeniclostridium_sordellii_R32921__.RAST.CDS.3060 or Paeniclostridium_sordellii_R32921__.RAST.CDS.3049 | -
AMANAPEr: N-acetylmannosamine 6-phosphate epimerase | N-acetyl-D-mannosamine 6-phosphate(2-) <=> N-acetyl-D-glucosamine 6-phosphate(2-) | cytoplasm | 5.1.3.9 | Paeniclostridium_sordellii_R32921__.RAST.CDS.2772 | -
AGDC: N-Acetylglucosamine-6-Phosphate Deacetylase | N-acetyl-D-glucosamine 6-phosphate(2-) + Water => Acetate + D-Glucosamine 6-phosphate | cytoplasm | 3.5.1.25 | Paeniclostridium_sordellii_R32921__.RAST.CDS.3320 | -
G6PDA: Glucosamine-6-Phosphate Deaminase | D-Glucosamine 6-phosphate + Water => D-Fructose 6-phosphate + Ammonium | cytoplasm | 3.5.99.6 | Paeniclostridium_sordellii_R32921__.RAST.CDS.3321 | -
GF6PTA: Glutamine-Fructose-6-Phosphate Transaminase | D-Fructose 6-phosphate + L-glutamine => D-Glucosamine 6-phosphate + L-glutamate | cytoplasm | 2.6.1.16 | Paeniclostridium_sordellii_R32921__.RAST.CDS.2972 | -
UAG2EMA: UDP-N-acetyl-D-glucosamine 2-epimerase (Hydrolysis) | Water + UDP-N-acetyl-alpha-D-glucosamine(2-) <=> N-acetyl-D-mannosamine + proton + UDP | cytoplasm | 3.2.1.183, 5.1.3.14, 5.1.3.7 | Paeniclostridium_sordellii_R32921__.RAST.CDS.56 or Paeniclostridium_sordellii_R32921__.RAST.CDS.305 | -
UAGDP: UDP-N-Acetylglucosamine Diphosphorylase | N-Acetyl-D-glucosamine 1-phosphate + proton + UTP => Diphosphate + UDP-N-acetyl-alpha-D-glucosamine(2-) | cytoplasm | 2.7.7.23 | Paeniclostridium_sordellii_R32921__.RAST.CDS.3258 and Paeniclostridium_sordellii_R32921__.RAST.CDS.3258 | -
UAG2E: UDP-N-acetylglucosamine 2-epimerase | UDP-N-acetyl-alpha-D-glucosamine(2-) <=> UDP-N-acetyl-D-mannosamine | cytoplasm | 5.1.3.14 | Paeniclostridium_sordellii_R32921__.RAST.CDS.56 or Paeniclostridium_sordellii_R32921__.RAST.CDS.305 | -
UACMAMAT: beta-1,4-N-acetylmannosaminyltransferase | UDP-N-acetyl-D-mannosamine + Undecaprenyl diphospho N-acetyl-glucosamine <=> N-Acetyl-beta-D-mannosaminyl-1,4-N-acetyl-D- glucosaminyldiphosphoundecaprenol + proton + UDP | cytoplasm | 2.4.1.187 | Paeniclostridium_sordellii_R32921__.RAST.CDS.52 | -
UACMAMO: UDP-N-acetyl-D-mannosamine oxidoreductase | Water + 2 Nicotinamide adenine dinucleotide + UDP-N-acetyl-D-mannosamine => 3 proton + 2 Nicotinamide adenine dinucleotide - reduced + UDP-N-acetyl-D-mannosaminouronate | cytoplasm | 1.1.1.336 | Paeniclostridium_sordellii_R32921__.RAST.CDS.891 | -
UAG4E: UDP-N-Acetylglucosamine 4-Epimerase | UDP-N-acetyl-alpha-D-glucosamine(2-) <=> UDP-N-acetyl-D-galactosamine(2-) | cytoplasm | 5.1.3.7 | Paeniclostridium_sordellii_R32921__.RAST.CDS.39 | -
UAGCVT_r: UDP-N-acetylglucosamine 1-carboxyvinyltransferase (EC 2.5.1.7) | Phosphoenolpyruvate + UDP-N-acetyl-alpha-D-glucosamine(2-) <=> hydrogenphosphate + UDP-N-acetyl-3-O-(1-carboxyvinyl)-D-glucosamine | cytoplasm | 2.5.1.7 | Paeniclostridium_sordellii_R32921__.RAST.CDS.108 or Paeniclostridium_sordellii_R32921__.RAST.CDS.2974 | -

Genes: Paeniclostridium_sordellii_R32921__.RAST.CDS.2773, Paeniclostridium_sordellii_R32921__.RAST.CDS.3320, Paeniclostridium_sordellii_R32921__.RAST.CDS.2772, Paeniclostridium_sordellii_R32921__.RAST.CDS.2776, Paeniclostridium_sordellii_R32921__.RAST.CDS.3060, Paeniclostridium_sordellii_R32921__.RAST.CDS.3049, Paeniclostridium_sordellii_R32921__.RAST.CDS.3321, Paeniclostridium_sordellii_R32921__.RAST.CDS.2972, Paeniclostridium_sordellii_R32921__.RAST.CDS.52, Paeniclostridium_sordellii_R32921__.RAST.CDS.891, Paeniclostridium_sordellii_R32921__.RAST.CDS.56, Paeniclostridium_sordellii_R32921__.RAST.CDS.305, Paeniclostridium_sordellii_R32921__.RAST.CDS.39, Paeniclostridium_sordellii_R32921__.RAST.CDS.108, Paeniclostridium_sordellii_R32921__.RAST.CDS.2974, Paeniclostridium_sordellii_R32921__.RAST.CDS.3258